MapMan bin: Protein modification > S-glutathionylation > glutaredoxin
Species: Acer truncatum
Database: MapMan bin assignment (PLAZA 5.0)
Identifier: 18.8.1
Parent bin: Protein modification > S-glutathionylation

Genes assigned to this bin (17):
- Atru.chr10.1778
- Atru.chr5.1257
- Atru.chr6.2346
- Atru.chr5.1254
- Atru.chr5.1258
- Atru.chr3.748
- Atru.chr10.1159
- Atru.chr6.2859
- Atru.chr7.794
- Atru.chr5.1255
- Atru.chr5.1917
- Atru.chr4.2780
- Atru.chr4.2781
- Atru.chr11.2384
- Atru.chr1.928
- Atru.chr6.2609
- Atru.chr7.1096
